Caffeine in blood vessels
Rattus norvegicus pathway, WikiPathways WP5601
This pathway was inferred from Homo sapiens pathway WP5601.gpml (WP5601_r142316) with a 96.0% conversion rate.
Classified as: vascular associated smooth muscle cell; endothelial cell; caffeine drug pathway; caffeine metabolic pathway

In vascular smooth muscle, caffeine promotes relaxation by inhibiting myosin light-chain kinase (MLCK) through cAMP elevation and activating myosin light-chain phosphatase (MLCP), reducing myosin–actin interaction.  As a nonselective adenosine receptor antagonist, caffeine blocks A₁/A₃ receptors (which normally lower cAMP) and A₂A/A₂B receptors (which normally raise cAMP), thereby altering adenylate cyclase activity.  In endothelial cells, caffeine increases intracellular Ca²⁺, activating eNOS to produce nitric oxide (NO), which diffuses to smooth muscle and stimulates cGMP signaling, further promoting vasodilation.  Inspired by Figure 1 in Kumar and Lipshultz, 2019.

Interactions (the order is not curated; it follows the arrows of the diagram):
1. Caffeine inhibits (Adra1a, Adra1b, Adra1d)
2. (Adra1a, Adra1b, Adra1d) inhibits (Adcy1, Adcy2, Adcy3, Adcy4, Adcy5, Adcy6, Adcy7, Adcy8, Adcy9)
3. Caffeine inhibits Adora3
4. Adora3 inhibits (Adcy1, Adcy2, Adcy3, Adcy4, Adcy5, Adcy6, Adcy7, Adcy8, Adcy9)
5. Caffeine inhibits Adora2a
6. Adora2a stimulates (Adcy1, Adcy2, Adcy3, Adcy4, Adcy5, Adcy6, Adcy7, Adcy8, Adcy9)
7. Caffeine inhibits Adora2b
8. Adora2b stimulates (Adcy1, Adcy2, Adcy3, Adcy4, Adcy5, Adcy6, Adcy7, Adcy8, Adcy9)
9. Caffeine stimulates (Ryr2, RYR3)
10. Ca²⁺ [endoplasmic reticulum] leads to Ca²⁺
11. Ca²⁺ binds (Calm1, Calm-ps2 (Calm2-ps2), Calm1 (Calm3))
12. (Calm1, Calm-ps2 (Calm2-ps2), Calm1 (Calm3)) stimulates Nos3
13. ATP modifies cAMP (catalysed by (Adcy1, Adcy2, Adcy3, Adcy4, Adcy5, Adcy6, Adcy7, Adcy8, Adcy9))
14. cAMP inhibits Mylk
15. cAMP modifies AMP (catalysed by (Pde3a, Pde3b, Pde4a, Pde4b, Pde4d))
16. Mylk stimulates Ppp1cb:Ppp1r12a:Ppp1r12c complex
17. Ppp1cb:Ppp1r12a:Ppp1r12c complex inhibits [Myosin-actin interaction]
18. [Myosin-actin interaction] is converted to Vasodilation
19. Caffeine inhibits (Pde3a, Pde3b, Pde4a, Pde4b, Pde4d)
20. Arginine modifies NO (catalysed by Nos3)
21. NO leads to NO
22. NO stimulates Gucy1a2:Gucy1a1:GUCY1B2 complex
23. GTP modifies cGMP (catalysed by Gucy1a2:Gucy1a1:GUCY1B2 complex)
24. cGMP is converted to Vasodilation

Also drawn, without a connecting line: Adenosine

Genes and proteins (33): Adra1a, Ryr2, Adra1b, Adra1d, Adora3, Adcy1, Adcy2, Adcy3, Adcy4, Adcy5, Adcy6, Adcy7, Adcy8, Adcy9, Adora2a, Adora2b, Mylk, Ppp1cb, Ppp1r12a, Ppp1r12c, Pde3a, Pde3b, Pde4a, Pde4b, Pde4d, Nos3, Gucy1a2, Gucy1a1, Gucy1b2, Calm1, Calm2-ps2, Calm3, RYR3

Metabolites: Adenosine (CHEBI:16335), Caffeine (CHEBI:27732), ATP (CHEBI:15422), cAMP (CHEBI:17489), AMP (CHEBI:16027), Arginine (CHEBI:16467), NO (CHEBI:16480), GTP (CHEBI:15996), cGMP (CHEBI:16356), Ca²⁺ (CHEBI:29108)

Linked pathways: Myosin-actin interaction; Blood vessels; Neurons; Myocytes
Diagram labels: Mechanism of action of caffeine on:; A2A; A2B; Calmodulin; Adenylate cyclase; MLCP; sGC; Phosphodiesterases; eNOS; Endothelial cell; Vascular smooth muscle cell
Notes on components:
- Adra1a: "A1" in source
- Adra1b: "A1" in source
- Adra1d: "A1" in source
- Adora3: "A3" in source
- Adora2a: "A3" in source
- Adora2b: "A3" in source
- Mylk: "MLCK" in source
- Ppp1cb: "MP" in source
- Ppp1r12a: "MP" in source
- Ppp1r12c: "MP" in source
- Pde3a: "PDEs" in source
- Pde3b: "PDEs" in source
- Pde4a: "PDEs" in source
- Pde4b: "PDEs" in source
- Pde4d: "PDEs" in source
- Nos3: "eNOS" in source
- Gucy1a2: "sGC" in source
- Gucy1a1: "sGC" in source
- GUCY1B2: "sGC" in source
- Calm1: "Calmodulin" in source
- Calm-ps2 (Calm2-ps2): "Calmodulin" in source
- Calm1 (Calm3): "Calmodulin" in source
References:
- Kumar VHS et al. (2019) Caffeine and Clinical Outcomes in Premature Neonates. Children (Basel). PMID 31653108